Familial hyperlipidemia type 1
Sus scrofa pathway, WikiPathways WP5108
This pathway was inferred from Homo sapiens pathway WP5108.gpml (WP5108_r141687) with a 82.0% conversion rate.
Classified as: familial hyperlipidemia; familial apolipoprotein C-II deficiency; hepatocyte; familial GPIHBP1 deficiency; familial lipoprotein lipase deficiency; familial chylomicronemia due to inhibition of lipoprotein lipase activity; familial chylomicronemia syndrome; familial lipase maturation factor 1 deficiency; disease pathway

Familial hyperlipidemias are classified according to the Fredrickson classification. Type 1 of this classification is linked to a decrease of LPL, either through mutations on the gene itself or because of other factors. LPL hydrolyzed triglycerides in chylomicrons and in very low-density lipoproteins. Type 1 familial hyperlipidemia shows an increase of chylomicrons. LPL normally hydrolizes these chylomicrons into chylomicron remnants. However, mutations in LPL have been shown to be the cause of the first form of type 1 hyperlipidemia. In tissue, LMF1 causes proper folding and assembly of LPL, which is stabalized by Sel1L. LPL is then transported to the endothelial cell surface of the capillary lumen, where it binds to GPIHBP1. APOC2 is essential for LPL activation, which is stabalized by APOA5. Studies have found another form of LPL activity, but with an increased amount of LPL inhibitors. These inhibitors are ANGPTL3,4 and 8. Which of these are inhibiting LPL depends on the tissue the LPL is in.

How the pathway is wired (the order is not curated; it follows the arrows of the diagram):
1. LMF1 -> Familial lipase maturation factor 1 deficiency (PMID 20301485)
2. LMF1 stimulates LPL (catalysed by SEL1L; PMID 29100061)
3. LPL -> Familial lipoprotein lipase deficiency (PMID 20301485)
4. LPL modifies GPIHBP1 (PMID 29100061)
5. GPIHBP1 -> Familial GPIHBP1 deficiency (PMID 20301485)
6. GPIHBP1 -> LPL:GPIHBP1 complex (PMID 29100061)
7. Familial hyperlipidemia -> Type I
8. Type I -> Familial lipase maturation factor 1 deficiency
9. Type I -> Familial lipoprotein lipase deficiency
10. Type I -> Familial GPIHBP1 deficiency
11. Type I -> Familial apolipoprotein C-II deficiency
12. Type I -> Familial chylomicronemia due to inhibition of lipoprotein lipase activity
13. APOC2 -> Familial apolipoprotein C-II deficiency (PMID 20301485)
14. Chylomicron => Chylomicron remnant + HDL (catalysed by LPL:GPIHBP1 complex (itself stimulated by APOC2 (itself catalysed by APOA5); inhibited by (ANGPTL8, ANGPTL4, ANGPTL3)); PMID 32198194)
15. Chylomicron remnant -> LRP1 (dashed line; Transport; PMID 32198194)
16. Chylomicron remnant -> LDLR (dashed line; Transport; PMID 32198194)
17. LRP1 -> (Cholesterol, Triglyceride, Phospholipid) (dashed line; Transport; PMID 22461740)
18. LDLR -> (Cholesterol, Triglyceride, Phospholipid) (dashed line; Transport; PMID 22461740, 32198194)
19. (ANGPTL8, ANGPTL4, ANGPTL3) -> Familial chylomicronemia due to inhibition of lipoprotein lipase activity (PMID 29100061, 25470695)
20. Cholesterol => HDL (catalysed by LCAT; PMID 28766509)
21. HDL => VLDL (catalysed by CETP; PMID 26247089, 23055695, 24426196)
22. HDL => IDL (catalysed by CETP; PMID 26247089, 23055695, 24426196)
23. VLDL => IDL (catalysed by LPL; PMID 26247089, 29100061)
24. VLDL => HDL (catalysed by CETP; PMID 26247089, 23055695, 24426196)
25. IDL -> LRP1 (dashed line; Transport; PMID 31676439)
26. IDL => LDL (catalysed by LIPC; PMID 26247089, 24426196)
27. IDL => HDL (catalysed by CETP; PMID 26247089, 23055695, 24426196)
28. LDL -> LDLR (dashed line; Transport; PMID 31676439, 22461740)
29. Lipoprotein => HDL (catalysed by APOA2:APOA4:APOA1:PLTP complex; PMID 30249788, 30333156, 28766509, 32120838, 31462513)

Members (17): ANGPTL8, ANGPTL4, APOA2, LRP1, APOA4, LIPC, APOA1, LCAT, LDLR, PLTP, GPIHBP1, LPL, ANGPTL3, APOC2, APOA5, SEL1L, LMF1

Compounds: Chylomicron, Chylomicron remnant, VLDL, Cholesterol, HDL, LDL, Lipoprotein, IDL, Triglyceride, Phospholipid

Diagram labels: Legend; Hepatocyte; Gene/protein; Metabolite
References:
- Ayhan H et al. (2017) SCARB1Gene Polymorphisms and HDL Subfractions in Coronary Artery Disease. In Vivo. PMID 28882953
- Todur SP et al. (2013) Association of CETP and LIPC Gene Polymorphisms with HDL and LDL Sub-fraction Levels in a Group of Indian Subjects: A Cross-Sectional Study. Indian J Clin Biochem. PMID 24426196
- Obinata H et al. (2019) Identification of ApoA4 as a sphingosine 1-phosphate chaperone in ApoM- and albumin-deficient mice. J Lipid Res. PMID 31462513
- Rhainds D et al. (2004) The role of scavenger receptor class B type I (SR-BI) in lipid trafficking. defining the rules for lipid traders. Int J Biochem Cell Biol. PMID 14592533
- Wolska A et al. (2017) Apolipoprotein C-II: New findings related to genetics, biochemistry, and role in triglyceride metabolism. Atherosclerosis. PMID 29100061
- Feingold KR (2000) Introduction to Lipids and Lipoproteins . PMID 26247089
- Burnett JR et al. (1993) Familial Lipoprotein Lipase Deficiency . PMID 20301485
- Boughanem H et al. (2020) Association between theAPOA2rs3813627 Single Nucleotide Polymorphism and HDL and APOA1 Levels Through BMI. Biomedicines. PMID 32120838
- Lucero D et al. (2020) Interleukin 10 promotes macrophage uptake of HDL and LDL by stimulating fluid-phase endocytosis. Biochim Biophys Acta Mol Cell Biol Lipids. PMID 31676439
- Liu M et al. (2019) N-terminal mutation of apoA-I and interaction with ABCA1 reveal mechanisms of nascent HDL biogenesis. J Lipid Res. PMID 30249788
- Tosheska Trajkovska K et al. (2017) High-density lipoprotein metabolism and reverse cholesterol transport: strategies for raising HDL cholesterol. Anatol J Cardiol. PMID 28766509
- Geller AS et al. (2018) Genetic and secondary causes of severe HDL deficiency and cardiovascular disease. J Lipid Res. PMID 30333156
- Huang A et al. (2018) Sexually Dimorphic Regulation of EET Synthesis and Metabolism: Roles of Estrogen. Front Pharmacol. PMID 30420806
- Go GW et al. (2012) Low-density lipoprotein receptor (LDLR) family orchestrates cholesterol homeostasis. Yale J Biol Med. PMID 22461740
- Gaudet D et al. (2014) Targeting APOC3 in the familial chylomicronemia syndrome. N Engl J Med. PMID 25470695
- Goldberg AS et al. (2012) Cholesteryl ester transfer protein inhibitors for dyslipidemia: focus on dalcetrapib. Drug Des Devel Ther. PMID 23055695
- Chait A et al. (2020) Remnants of the Triglyceride-Rich Lipoproteins, Diabetes, and Cardiovascular Disease. Diabetes. PMID 32198194